One subsystem of AGORA2 Lactobacillus pontis DSM 8475, a genome-scale metabolic model of Lactobacillus pontis DSM 8475, version 2.01: 5 reactions and 5 genes.
Reactions are grouped by the subsystem they have in other AGORA2 strains.

- D-ribulose 5-phosphate(2-) → 3,4-dihydroxy-2-butanone 4-phosphate + Formate + H+ in the cytoplasm. 3,4-Dihydroxy-2-butanone-4-phosphate synthase (EC 4.1.99.12), encoded by unknown gene and FD34_RS01370.
- 4 Fe2+ + 4 H+ + O2 → 4 Fe3+ + 2 H2O in the cytoplasm. Ferroxidase (EC 1.16.3.1), encoded by FD34_RS00995.
- ATP + GTP → AMP + Guanosine 3-diphosphate 5-triphosphate + H+ in the cytoplasm. GTP diphosphokinase (EC 2.7.6.5), encoded by FD34_RS07575 or FD34_RS06970.
- ATP + Riboflavin → ADP + FMN + H+ in the cytoplasm. Riboflavin Kinase (EC 2.7.1.26), encoded by FD34_RS07500 and FD34_RS07500.
- ATP + FMN + H+ → FAD + Diphosphate in the cytoplasm. FMN Adenylyltransferase (EC 2.7.7.2), encoded by FD34_RS07500 and FD34_RS07500.

Genes: FD34_RS01370, FD34_RS00995, FD34_RS07500, FD34_RS07575, FD34_RS06970

Subsystem: Vitamin B2 metabolism